GMP biosynthesis in Chania multitudinisentens RB-25

Class: Purine metabolism. Proteins placed by automatic annotation (unreviewed entries).

Sub-pathway: GMP from XMP (L-Gln route)
Step 1 of 1: GMP synthase (glutamine-hydrolyzing) (EC 6.3.5.2). Genes: guaA (Z042_04940, W0LAL5)
  XMP + L-glutamine + ATP + H2O = GMP + L-glutamate + AMP + diphosphate + 2 H(+) [RHEA:11680]
